# Cell wall organisation > cutin and suberin > cutin polyester biosynthesis > cutin synthase (DCR)

Organism: Zostera marina
Source: MapMan bin assignment (PLAZA 5.0)

Genes assigned to this bin (1):
- Zosma03g24600

Identifier: 21.9.5.3
Parent bin: Cell wall organisation > cutin and suberin > cutin polyester biosynthesis
